Mureine biosynthesis in Granulibacter bethesdensis CGDNIH1

Genome GCF_000014285.2 (Alphaproteobacteria); 11 of 11 orthologous groups present.

- MurA, UDP-N-acetylglucosamine enolpyruvyl transferase (COG0766; EC 2.5.1.7): GBCGDNIH1_RS17685 (WP_011631743.1, 420 aa)
  phosphoenolpyruvate + UDP-N-acetyl-alpha-D-glucosamine = UDP-N-acetyl-3-O-(1-carboxyvinyl)-alpha-D-glucosamine + phosphate
- MurB, UDP-N-acetylmuramate dehydrogenase (COG0812; 1.3.1.98): GBCGDNIH1_RS14560 (WP_011631135.1, 309 aa)
  UDP-N-acetyl-alpha-D-muramate + NADP(+) = UDP-N-acetyl-3-O-(1-carboxyvinyl)-alpha-D-glucosamine + NADPH + H(+)
- MurC, UDP-N-acetylmuramate-alanine ligase (COG0773; EC 6.3.2.8): GBCGDNIH1_RS14565 (WP_011631136.1, 481 aa)
  UDP-N-acetyl-alpha-D-muramate + L-alanine + ATP = UDP-N-acetyl-alpha-D-muramoyl-L-alanine + ADP + phosphate + H(+)
- MurD, UDP-N-acetylmuramoylalanine-D-glutamate ligase (COG0771; EC 6.3.2.9): GBCGDNIH1_RS14580 (WP_011631139.1, 462 aa)
  UDP-N-acetyl-alpha-D-muramoyl-L-alanine + D-glutamate + ATP = UDP-N-acetyl-alpha-D-muramoyl-L-alanyl-D-glutamate + ADP + phosphate + H(+)
- MurE, UDP-N-acetylmuramyl tripeptide synthase (COG0769; EC 6.3.2.13): GBCGDNIH1_RS14595 (WP_025318178.1, 491 aa)
  UDP-N-acetyl-alpha-D-muramoyl-L-alanyl-D-glutamate + meso-2,6-diaminopimelate + ATP = UDP-N-acetyl-alpha-D-muramoyl-L-alanyl-gamma-D-glutamyl-meso-2,6-diaminopimelate + ADP + phosphate + H(+)
- MurF, UDP-N-acetylmuramyl pentapeptide synthase (COG0770; EC 6.3.2.10): GBCGDNIH1_RS14590 (WP_011631141.1, 459 aa)
  UDP-N-acetyl-alpha-D-muramoyl-L-alanyl-gamma-D-glutamyl-L-lysine + D-alanyl-D-alanine + ATP = UDP-N-acetyl-alpha-D-muramoyl-L-alanyl-gamma-D-glutamyl-L-lysyl-D-alanyl-D-alanine + ADP + phosphate + H(+)
- Rfe, UDP-N-acetylmuramyl pentapeptide phosphotransferase/UDP-N-acetylglucosamine-1-phosphate transferase (COG0472; EC 2.7.8.13): GBCGDNIH1_RS13175 (WP_011630870.1, 350 aa), GBCGDNIH1_RS14585 (WP_011631140.1, 362 aa)
  UDP-N-acetyl-alpha-D-muramoyl-L-alanyl-gamma-D-glutamyl-L-lysyl-D-alanyl-D-alanine + di-trans,octa-cis-undecaprenyl phosphate = Mur2Ac(oyl-L-Ala-gamma-D-Glu-L-Lys-D-Ala-D-Ala)-di-trans,octa-cis-undecaprenyl diphosphate + UMP
- MurG, UDP-N-acetylglucosamine:LPS N-acetylglucosamine transferase (COG0707; EC 2.4.1.227): GBCGDNIH1_RS14570 (WP_011631137.1, 384 aa)
  Mur2Ac(oyl-L-Ala-gamma-D-Glu-L-Lys-D-Ala-D-Ala)-di-trans,octa-cis-undecaprenyl diphosphate + UDP-N-acetyl-alpha-D-glucosamine = beta-D-GlcNAc-(1->4)-Mur2Ac(oyl-L-Ala-gamma-D-Glu-L-Lys-D-Ala-D-Ala)-di-trans,octa-cis-undecaprenyl diphosphate + UDP + H(+)
- MurI, Glutamate racemase (COG0796; EC 5.1.1.3): GBCGDNIH1_RS16830 (WP_011631579.1, 276 aa)
  L-glutamate = D-glutamate
- DdlA, D-alanine-D-alanine ligase (COG1181; EC 6.3.2.4): GBCGDNIH1_RS14555 (WP_011631134.1, 307 aa)
  2 D-alanine + ATP = D-alanyl-D-alanine + ADP + phosphate + H(+)
- Alr, Alanine racemase (COG0787; EC 5.1.1.1): GBCGDNIH1_RS23585 (WP_232449656.1, 401 aa)
  L-alanine = D-alanine
